AMP biosynthesis via salvage pathway in Faecalicatena contorta

Class: Purine metabolism. Proteins placed by automatic annotation (unreviewed entries).

Sub-pathway: AMP from ADP
Step 1 of 1: adenylate kinase (EC 2.7.4.3). Genes: adk (SAMN05216529_107156, A0A316AHT1)
  AMP + ATP = 2 ADP [RHEA:12973]
